One subsystem of EMBL GEMs Aureimonas ureilytica NS365, a genome-scale metabolic model of Aureimonas ureilytica NS365: 12 reactions and 7 genes.
The model file names no subsystems; reactions are grouped by the subsystem or pathway that their identifiers have in BiGG, VMH, KEGG or MetaCyc, so a group may be only a fragment of its pathway.

1. Aldehyde dehydrogenase  propanal  NAD
   H2O + Nicotinamide adenine dinucleotide + Propanal -> 2 H+ + Nicotinamide adenine dinucleotide - reduced + Propionate (n-C3:0)  (cytosol)
   Genes: WP_082684710.1

2. Aldehyde dehydrogenase  aminoacetaldehyde  NAD
   H2O + Nicotinamide adenine dinucleotide + Aminoacetaldehyde -> Glycine + H+ + Nicotinamide adenine dinucleotide - reduced  (cytosol)
   Genes: WP_082684710.1

3. Aldehyde dehydrogenase  hexanal  NAD, EC 1.2.1.3, 1.2.1.36, 1.2.1.48
   H2O + Nicotinamide adenine dinucleotide + Hexanal -> 2 H+ + Hexanoate (n-C6:0) + Nicotinamide adenine dinucleotide - reduced  (cytosol)
   Genes: WP_082684710.1

4. Arabinose reductase, EC 1.1.1.2, 1.1.1.21
   L-Arabinose + H+ + Nicotinamide adenine dinucleotide phosphate - reduced <-> Nicotinamide adenine dinucleotide phosphate + L Arabinitol  (cytosol)
   Genes: WP_058601417.1

5. FORAMD, EC 3.5.1.49
   H2O + Formamide -> Formate + Ammonium  (cytosol)
   Genes: WP_058600499.1

6. Galactarate dehydratase, EC 4.2.1.42
   D Galactarate -> H2O + 5 Dehydro 4 deoxy D glucarate  (cytosol)
   Genes: WP_058601488.1

7. 5 dehydro 4 deoxyglucarate aldolase, EC 4.1.2.20
   5 Dehydro 4 deoxy D glucarate -> Pyruvate + 2 Hydroxy 3 oxopropanoate  (cytosol)

8. 2 hydroxy 3 oxopropionate reductase  NAD, EC 1.1.1, 1.1.1.60
   (R)-Glycerate + Nicotinamide adenine dinucleotide <-> H+ + Nicotinamide adenine dinucleotide - reduced + 2 Hydroxy 3 oxopropanoate  (cytosol)
   Genes: WP_058598992.1

9. Gluconokinase, EC 2.7.1.12
   ATP + D Gluconate -> 6-Phospho-D-gluconate + ADP + H+  (cytosol)

10. Inositol catabolic reactions  lumped
   ATP + 2-Inosose -> ADP + Dihydroxyacetone phosphate + 2 H+ + Malonate semialdehyde  (cytosol)

11. Maltodextrin glucosidase  dextrin
   2 H2O + Dextrin -> 2 D-Glucose  (cytosol)
   Genes: WP_082684368.1

12. Tartrate decarboxylase, EC 4.1.1.73
   H+ + L-tartrate -> CO2 + (R)-Glycerate  (cytosol)
   Genes: WP_058598733.1

Subsystem: Carbohydrates and related molecules